Pentose phosphate pathway in Luteimicrobium xylanilyticum HY-24

Genome GCF_009429125.1 (Actinomycetota); 7 of 8 orthologous groups present.

- Zwf, Glucose-6-phosphate dehydrogenase (COG0364; EC 1.1.1.49): KDY119_RS08645 (WP_036950294.1, 513 aa)
- Pgl, 6-phosphogluconolactonase (COG0363; EC 3.1.1.31): KDY119_RS06165 (WP_036951783.1, 260 aa), KDY119_RS08635 (WP_153022204.1, 253 aa)
- Gnd, 6-phosphogluconate dehydrogenase (COG0362; EC 1.1.1.44): KDY119_RS09650 (WP_036950025.1, 478 aa)
- Rpe, Ribulose-5-phosphate 3-epimerase (COG0036; EC 5.1.3.1): KDY119_RS09105 (WP_036950177.1, 220 aa)
- RpiB, Ribose 5-phosphate isomerase B (COG0698; EC 5.3.1.6): KDY119_RS06430 (WP_036951695.1, 149 aa)
- TktA, Transketolase (COG0021; EC 2.2.1.1): KDY119_RS08655 (WP_036950291.1, 704 aa)
- TalB, Transaldolase (COG0176; EC 2.2.1.2): KDY119_RS08650 (WP_036950293.1, 377 aa)
Not found in this genome: RpiA (COG0120)
